AGORA2 Peptostreptococcus stis DSM 17678: Citric acid cycle
Organism: Peptostreptococcus stis DSM 17678
8 reactions and 6 genes.
Reactions are grouped by the subsystem they have in other AGORA2 strains.

1. aconitase (half-reaction A, Citrate hydro-lyase) (ACONTa), EC 4.2.1.3
   Citrate <-> cis-Aconitate + H2O  (cytoplasm)
   Genes: unknown gene and g.2602.peg.1334

2. aconitase (half-reaction B, Isocitrate hydro-lyase) (ACONTb), EC 4.2.1.3
   cis-Aconitate + H2O <-> Isocitrate  (cytoplasm)
   Genes: unknown gene and g.2602.peg.1334

3. isocitrate dehydrogenase NAD (ICDHx), EC 1.1.1.41
   Isocitrate + NAD+ <-> 2-Oxoglutarate + CO2 + NADH  (cytoplasm)
   Genes: 596315.3.900_8.peg

4. Oxaloacetate synthase, reversible (OAASr), EC 2.3.3.1, 2.3.3.3, 4.1.3.7
   Citrate + CoA + H+ <-> Acetyl-CoA + H2O + Oxaloacetate  (cytoplasm)
   Genes: 596315.3.869.peg

5. ITP oxaloacetate carboxy lyase adding ITP phosphoenolpyruvate forming, irreversible (OAACLi)
   ITP(3-) + Oxaloacetate -> CO2 + IDP(3-) + Phosphoenolpyruvate  (cytoplasm)
   Genes: g.2602.peg.217

6. 2-oxoglutarate synthase (irreversible) (OOR2)
   CO2 + Reduced ferredoxin + Succinyl-CoA -> 2-Oxoglutarate + CoA + Oxidized ferredoxin + H+  (cytoplasm)
   Genes: 596315.3.797_14.peg

7. fumarate reductase (FRD7), EC 1.3.99.1
   Fumarate + Ubiquinol-8 -> Ubiquinone-8 + Succinate  (cytoplasm)

8. succinate dehydrogenase (SUCD1), EC 1.3.5.2
   FAD + Succinate <-> FADH2 + Fumarate  (cytoplasm)
   Genes: g.2602.peg.604

Genes: g.2602.peg.1334, 596315.3.900_8.peg, g.2602.peg.217, 596315.3.869.peg, 596315.3.797_14.peg, g.2602.peg.604